Oxytocin signaling pathway - Cebus imitator (Panamanian white-faced capuchin)
KEGG pathway cimi04921
Organism: Cebus imitator (Panamanian white-faced capuchin) (Eukaryotes > Animals > Mammals > Primates)
Projected from a reference pathway through KEGG orthologs, so not all of it need apply to this organism.
Class: Organismal Systems > Endocrine system

[Interactions and regulation (reference wiring, genes placed by orthology)]
MAP2K5 activates MAPK7 by phosphorylation.
MAPK7 induces expression of PTGS2, MEF2C, JUN, CCND1, FOS and ELK1.
OXT activates OXTR.
OXTR activates GNAQ, GNAS/108285920 [GNAS]/108298696 [GNAS], GNAI3 group (GNAI3, GNAI1, GNAI2, GNAO1) and CACNA1C group (CACNA1C, CACNA1D, CACNA1F, CACNA1S, CACNB1, CACNB2, CACNB4, CACNA2D1, CACNA2D2, CACNA2D4, CACNG1, CACNG2, CACNG3, CACNG4, CACNG5, CACNG6, CACNG7, CACNG8, 108314525 [CACNA2D3]).
OXTR indirectly activates 108296753 [RHOA].
GNAQ activates HRAS group (HRAS, KRAS, NRAS, 108289201 [NRAS]) and PLCB1 group (PLCB1, PLCB4, PLCB2, PLCB3).
GNAQ inhibits KCNJ2/KCNJ12/KCNJ14.
HRAS group activates RAF1.
RAF1 activates MAP2K2/108282680 [MAP2K1] by phosphorylation.
MAP2K2/108282680 [MAP2K1] activates MAPK1/MAPK3 by phosphorylation.
MAPK1/MAPK3 activates PLA2G4F group (PLA2G4F, PLA2G4A, PLA2G4D, PLA2G4B, PLA2G4E) by phosphorylation.
MAPK1/MAPK3 induces expression of PTGS2, MEF2C, JUN, CCND1, FOS and ELK1.
PLA2G4F group activates Arachidonate.
PLCB1 group activates Diacylglycerol and D-myo-Inositol 1,4,5-trisphosphate.
D-myo-Inositol 1,4,5-trisphosphate activates ITPR1/ITPR2/ITPR3.
Diacylglycerol activates PRKCA/PRKCB/PRKCG.
PRKCA/PRKCB/PRKCG activates CD38 and EEF2K.
PRKCA/PRKCB/PRKCG activates RAF1 by phosphorylation.
CD38 activates Cyclic ADP-ribose.
Cyclic ADP-ribose activates TRPM2 and RYR1/RYR2/RYR3.
EEF2K inhibits EEF2/108296958 [EEF2] by phosphorylation.
108296753 [RHOA] activates ROCK1/ROCK2.
ROCK1/ROCK2 inhibits PPP1CA group (PPP1CA, PPP1CC, PPP1CB, PPP1R12A, PPP1R12C, 108297310 [PPP1C], 108301984 [PPP1R12B]) by phosphorylation.
PPP1CA group activates MYL6B group (MYL6B, MYL6, MYL9, 108289009 [MYL6], 108290031 [MYL6], 108297627 [MYL6], 108310589 [MYL6], 108299165 [MYL9]) by dephosphorylation.
GNAI3 group activates KCNJ3 group (KCNJ3, KCNJ6, KCNJ9, KCNJ5).
GNAI3 group inhibits ADCY1 group (ADCY1, ADCY2, ADCY3, ADCY4, ADCY5, ADCY6, ADCY7, ADCY8, ADCY9).
GNAI3 group indirectly activates PLCB1 group, PIK3CG group (PIK3CG, PIK3R5, PIK3R6, 108293848 [PIK3CG]) and SRC.
ADCY1 group activates 3',5'-Cyclic AMP.
3',5'-Cyclic AMP activates PRKACA group (PRKACA, PRKACB, PRKACG, 108284294 [PKA], 108309036 [PKA]).
PIK3CG group indirectly activates EGFR.
EGFR indirectly activates MAPK1/MAPK3.
MAPK1/MAPK3 induces expression of CDKN1A.
PLCB1 group indirectly activates EGFR.
SRC indirectly activates EGFR.
GNAS/108285920 [GNAS]/108298696 [GNAS] activates ADCY1 group.
Calcium cation activates PRKCA/PRKCB/PRKCG and CALM3 group (CALM3, CALM2, CALML5, CALML3, CALML4, CALML6).
CALM3 group activates PPP3CA group (PPP3CA, PPP3CB, PPP3CC, PPP3R1, PPP3R2), CAMKK2, CAMK1 group (CAMK1, CAMK1G, CAMK1D, CAMK2D, CAMK2B, CAMK2A, CAMK4, 108313439 [CAMK2], 108318509 [CAMK2]) and MYLK4 group (MYLK4, MYLK, MYLK2, MYLK3).
PPP3CA group activates NFATC1 group (NFATC1, NFATC2, NFATC3, NFATC4) by dephosphorylation.
NFATC1 group induces expression of PTGS2, RGS2 and RCAN1.
CAMK1 group activates NOS3.
NOS3 activates Nitric oxide.
Nitric oxide activates GUCY1A1 group (GUCY1A1, GUCY1A2, GUCY1B1, 108309499 [GUCY1B]).
GUCY1A1 group activates 3',5'-Cyclic GMP.
CAMKK2 activates PRKAA1 group (PRKAA1, PRKAA2, PRKAB1, PRKAB2, PRKAG2, PRKAG3, PRKAG1).
MYLK4 group activates MYL6B group by phosphorylation.
NPPA activates NPR1/NPR2.
NPR1/NPR2 activates 3',5'-Cyclic GMP.
ACTG1 group (ACTG1, ACTB, 108290515 [ACTB_G1], 108314985 [ACTB_G1]) binds MYL6B group.

[Genes]
MYLK4 (108281793): myosin light chain kinase family member 4 isoform X1 [K00907; EC 2.7.11.18]
MYLK (108288968): myosin light chain kinase, smooth muscle isoform X4 [K00907; EC 2.7.11.18]
MYLK2 (108293443): myosin light chain kinase 2, skeletal/cardiac muscle [K00907; EC 2.7.11.18]
MYLK3 (108295602): myosin light chain kinase 3 isoform X1 [K00907; EC 2.7.11.18]
CD38 (108282737): ADP-ribosyl cyclase/cyclic ADP-ribose hydrolase 1 [K01242; EC 3.2.2.6, 2.4.99.20]
CALM3 (108283821): calmodulin-3 [K02183]
CALM2 (108292098): calmodulin-2 isoform X1 [K02183]
CALML5 (108292329): calmodulin-like protein 5 [K02183]
CALML3 (108292331): calmodulin-like protein 3 [K02183]
CALML4 (108292617): LOW QUALITY PROTEIN: calmodulin-like protein 4 [K02183]
CALML6 (108314009): calmodulin-like protein 6 [K02183]
PRKCA (108281637): protein kinase C alpha type [K02677; EC 2.7.11.13]
HRAS (108288791): GTPase HRas isoform X1 [K02833]
EEF2 (108288456): elongation factor 2 [K03234]
108296958: LOW QUALITY PROTEIN: elongation factor 2-like [K03234]
OXTR (108284705): oxytocin receptor [K04229]
PRKACA (108281936): cAMP-dependent protein kinase catalytic subunit alpha isoform X1 [K04345; EC 2.7.11.11]
PRKACB (108283458): cAMP-dependent protein kinase catalytic subunit beta isoform X1 [K04345; EC 2.7.11.11]
108284294: LOW QUALITY PROTEIN: cAMP-dependent protein kinase catalytic subunit gamma-like [K04345; EC 2.7.11.11]
108309036: LOW QUALITY PROTEIN: cAMP-dependent protein kinase catalytic subunit gamma-like [K04345; EC 2.7.11.11]
PRKACG (108314512): LOW QUALITY PROTEIN: cAMP-dependent protein kinase catalytic subunit gamma [K04345; EC 2.7.11.11]
PPP3CA (108291170): serine/threonine-protein phosphatase 2B catalytic subunit alpha isoform isoform X1 [K04348; EC 3.1.3.16]
PPP3CB (108296938): serine/threonine-protein phosphatase 2B catalytic subunit beta isoform isoform X1 [K04348; EC 3.1.3.16]
PPP3CC (108318563): serine/threonine-protein phosphatase 2B catalytic subunit gamma isoform isoform X1 [K04348; EC 3.1.3.16]
EGFR (108294535): epidermal growth factor receptor isoform X1 [K04361; EC 2.7.10.1]
RAF1 (108284634): RAF proto-oncogene serine/threonine-protein kinase isoform X1 [K04366; EC 2.7.11.1]
108282680: dual specificity mitogen-activated protein kinase kinase 1-like [K04368; EC 2.7.12.2]
MAP2K2 (108288453): dual specificity mitogen-activated protein kinase kinase 2 [K04369; EC 2.7.12.2]
MAPK1 (108296197): mitogen-activated protein kinase 1 [K04371; EC 2.7.11.24]
MAPK3 (108296669): mitogen-activated protein kinase 3 [K04371; EC 2.7.11.24]
ELK1 (108295535): ETS domain-containing protein Elk-1 [K04375]
FOS (108304440): proto-oncogene c-Fos [K04379]
NFATC1 (108286599): nuclear factor of activated T-cells, cytoplasmic 1 isoform X1 [K04446]
JUN (108314896): transcription factor AP-1 [K04448]
MEF2C (108289016): myocyte-specific enhancer factor 2C isoform X1 [K04454]
MAP2K5 (108296469): dual specificity mitogen-activated protein kinase kinase 5 isoform X1 [K04463; EC 2.7.12.2]
MAPK7 (108293479): mitogen-activated protein kinase 7 isoform X1 [K04464; EC 2.7.11.24]
CCND1 (108294139): G1/S-specific cyclin-D1 [K04503]
108296753: transforming protein RhoA [K04513]
ROCK1 (108282896): rho-associated protein kinase 1 isoform X1 [K04514; EC 2.7.11.39]
CAMK2D (108290441): calcium/calmodulin-dependent protein kinase type II subunit delta isoform X1 [K04515; EC 2.7.11.17]
CAMK2B (108293811): calcium/calmodulin-dependent protein kinase type II subunit beta isoform X1 [K04515; EC 2.7.11.17]
CAMK2A (108306397): calcium/calmodulin-dependent protein kinase type II subunit alpha isoform X1 [K04515; EC 2.7.11.17]
108313439: calcium/calmodulin-dependent protein kinase type II subunit delta-like [K04515; EC 2.7.11.17]
108318509: calcium/calmodulin-dependent protein kinase type II subunit gamma isoform X1 [K04515; EC 2.7.11.17]
GNAO1 (108285467): guanine nucleotide-binding protein G(o) subunit alpha isoform X1 [K04534]
GNAI3 (108283117): guanine nucleotide-binding protein G(i) subunit alpha [K04630]
GNAI1 (108300346): guanine nucleotide-binding protein G(i) subunit alpha-1 isoform X1 [K04630]
GNAI2 (108304747): guanine nucleotide-binding protein G(i) subunit alpha-2 [K04630]
GNAS (108285919): guanine nucleotide-binding protein G(s) subunit alpha isoform X5 [K04632]
108285920: neuroendocrine secretory protein 55 [K04632]
108298696: LOW QUALITY PROTEIN: guanine nucleotide-binding protein G(s) subunit alpha-like [K04632]
GNAQ (108314366): guanine nucleotide-binding protein G(q) subunit alpha [K04634]
CACNA1C (108315880): voltage-dependent calcium channel L type alpha-1C [K04850]
CACNA1D (108281194): voltage-dependent calcium channel L type alpha-1D [K04851]
CACNA1F (108293049): voltage-dependent calcium channel L type alpha-1F [K04853]
CACNA1S (108283204): voltage-dependent calcium channel L type alpha-1S [K04857]
CACNA2D1 (108300338): voltage-dependent calcium channel alpha-2/delta-1 [K04858]
CACNA2D2 (108306246): voltage-dependent calcium channel alpha-2/delta-2 [K04859]
108314525: voltage-dependent calcium channel alpha-2/delta-3 [K04860]
CACNA2D4 (108315845): voltage-dependent calcium channel alpha-2/delta-4 [K04861]
CACNB1 (108281604): voltage-dependent calcium channel beta-1 [K04862]
CACNB2 (108305213): voltage-dependent calcium channel beta-2 [K04863]
CACNB4 (108300436): voltage-dependent calcium channel beta-4 [K04865]
CACNG1 (108281634): voltage-dependent calcium channel gamma-1 [K04866]
CACNG2 (108296549): voltage-dependent calcium channel gamma-2 [K04867]
CACNG3 (108308536): voltage-dependent calcium channel gamma-3 [K04868]
CACNG4 (108281635): voltage-dependent calcium channel gamma-4 [K04869]
CACNG5 (108281636): voltage-dependent calcium channel gamma-5 [K04870]
CACNG6 (108282131): voltage-dependent calcium channel gamma-6 [K04871]
CACNG7 (108282130): voltage-dependent calcium channel gamma-7 [K04872]
CACNG8 (108282166): voltage-dependent calcium channel gamma-8 [K04873]
ITPR1 (108292033): inositol 1,4,5-trisphosphate receptor type 1 isoform X1 [K04958]
ITPR2 (108288162): inositol 1,4,5-trisphosphate receptor type 2 isoform X1 [K04959]
ITPR3 (108300031): inositol 1,4,5-trisphosphate receptor type 3 isoform X3 [K04960]
RYR1 (108287888): ryanodine receptor 1 isoform X5 [K04961]
RYR2 (108302623): ryanodine receptor 2 [K04962]
RYR3 (108311903): ryanodine receptor 3 [K04963]
TRPM2 (108311256): transient receptor potential cation channel subfamily M member 2 isoform X4 [K04977; EC 3.6.1.13]
KCNJ2 (108309334): potassium inwardly-rectifying channel subfamily J member 2 [K04996]
KCNJ3 (108300419): potassium inwardly-rectifying channel subfamily J member 3 [K04997]
KCNJ5 (108300627): potassium inwardly-rectifying channel subfamily J member 5 [K04999]
KCNJ6 (108302577): potassium inwardly-rectifying channel subfamily J member 6 [K05000]
KCNJ9 (108286040): potassium inwardly-rectifying channel subfamily J member 9 [K05002]
KCNJ12 (108290687): potassium inwardly-rectifying channel subfamily J member 12/18 [K05005]
KCNJ14 (108283877): potassium inwardly-rectifying channel subfamily J member 14 [K05007]
OXT (108286796): oxytocin-neurophysin 1 [K05243]
108290515: actin, muscle [K05692]
ACTG1 (108301684): actin, cytoplasmic 2 [K05692]
ACTB (108308136): actin, cytoplasmic 1 [K05692]
108314985: actin, cytoplasmic 1-like [K05692]
SRC (108291826): proto-oncogene tyrosine-protein kinase Src isoform X1 [K05704; EC 2.7.10.2]
PLCB1 (108300913): 1-phosphatidylinositol 4,5-bisphosphate phosphodiesterase beta-1 isoform X1 [K05858; EC 3.1.4.11]
PLCB4 (108300966): 1-phosphatidylinositol 4,5-bisphosphate phosphodiesterase beta-4 isoform X2 [K05858; EC 3.1.4.11]
PLCB2 (108306142): 1-phosphatidylinositol 4,5-bisphosphate phosphodiesterase beta-2 isoform X1 [K05858; EC 3.1.4.11]
PLCB3 (108310295): 1-phosphatidylinositol 4,5-bisphosphate phosphodiesterase beta-3 isoform X1 [K05858; EC 3.1.4.11]
CAMK4 (108303390): calcium/calmodulin-dependent protein kinase type IV [K05869; EC 2.7.11.17]
PPP3R1 (108299682): calcineurin subunit B type 1 isoform X1 [K06268]
PPP3R2 (108303844): calcineurin subunit B type 2 [K06268]
108297310: LOW QUALITY PROTEIN: serine/threonine-protein phosphatase PP1-gamma catalytic subunit-like [K06269; EC 3.1.3.16]
PPP1CA (108310362): serine/threonine-protein phosphatase PP1-alpha catalytic subunit [K06269; EC 3.1.3.16]
PPP1CC (108313709): serine/threonine-protein phosphatase PP1-gamma catalytic subunit [K06269; EC 3.1.3.16]
PPP1CB (108315960): serine/threonine-protein phosphatase PP1-beta catalytic subunit [K06269; EC 3.1.3.16]
PPP1R12A (108314544): protein phosphatase 1 regulatory subunit 12A isoform X2 [K06270]
CDKN1A (108299987): cyclin-dependent kinase inhibitor 1 [K06625]
PRKAA1 (108307684): 5'-AMP-activated protein kinase catalytic subunit alpha-1 isoform X1 [K07198; EC 2.7.11.31]
PRKAA2 (108314880): 5'-AMP-activated protein kinase catalytic subunit alpha-2 [K07198; EC 2.7.11.31]
PRKAB1 (108290415): 5'-AMP-activated protein kinase subunit beta-1 [K07199]
PRKAB2 (108293690): 5'-AMP-activated protein kinase subunit beta-2 isoform X1 [K07199]
PRKAG2 (108297422): 5'-AMP-activated protein kinase subunit gamma-2 isoform X1 [K07200]
PRKAG3 (108309073): 5'-AMP-activated protein kinase subunit gamma-3 [K07200]
PRKAG1 (108316036): 5'-AMP-activated protein kinase subunit gamma-1 [K07200]
CAMKK2 (108315123): calcium/calmodulin-dependent protein kinase kinase 2 isoform X1 [K07359; EC 2.7.11.17]
KRAS (108300272): GTPase KRas isoform X2 [K07827]
108289201: GTPase NRas-like [K07828]
NRAS (108301162): GTPase NRas isoform X2 [K07828]
ADCY1 (108301433): adenylate cyclase type 1 [K08041; EC 4.6.1.1]
ADCY2 (108281387): adenylate cyclase type 2 [K08042; EC 4.6.1.1]
ADCY3 (108303190): adenylate cyclase type 3 isoform X1 [K08043; EC 4.6.1.1]
ADCY4 (108297937): adenylate cyclase type 4 isoform X2 [K08044; EC 4.6.1.1]
ADCY5 (108288965): adenylate cyclase type 5 isoform X1 [K08045; EC 4.6.1.1]
ADCY6 (108316024): LOW QUALITY PROTEIN: adenylate cyclase type 6 [K08046; EC 4.6.1.1]
ADCY7 (108305477): adenylate cyclase type 7 [K08047; EC 4.6.1.1]
ADCY8 (108283815): adenylate cyclase type 8 isoform X1 [K08048; EC 4.6.1.1]
ADCY9 (108286553): adenylate cyclase type 9 isoform X1 [K08049; EC 4.6.1.1]
EEF2K (108308509): eukaryotic elongation factor 2 kinase isoform X1 [K08292; EC 2.7.11.20]
CAMK1 (108284683): calcium/calmodulin-dependent protein kinase type 1 isoform X1 [K08794; EC 2.7.11.17]
CAMK1G (108302116): calcium/calmodulin-dependent protein kinase type 1G isoform X1 [K08794; EC 2.7.11.17]
CAMK1D (108305271): calcium/calmodulin-dependent protein kinase type 1D isoform X1 [K08794; EC 2.7.11.17]
PTGS2 (108301379): prostaglandin G/H synthase 2 [K11987; EC 1.14.99.1]
GUCY1A1 (108302436): guanylate cyclase soluble subunit alpha-1 isoform X1 [K12318; EC 4.6.1.2]
GUCY1A2 (108316896): guanylate cyclase soluble subunit alpha-2 isoform X1 [K12318; EC 4.6.1.2]
GUCY1B1 (108302435): guanylate cyclase soluble subunit beta-1 isoform X1 [K12319; EC 4.6.1.2]
108309499: guanylate cyclase soluble subunit beta-2 [K12319; EC 4.6.1.2]
NPR1 (108292493): atrial natriuretic peptide receptor 1 [K12323; EC 4.6.1.2]
NPR2 (108314249): atrial natriuretic peptide receptor 2 isoform X1 [K12324; EC 4.6.1.2]
108301984: protein phosphatase 1 regulatory subunit 12B isoform X1 [K12329]
NPPA (108286484): natriuretic peptides A [K12334]
108289009: myosin light polypeptide 6-like [K12751]
108290031: myosin light chain 6B [K12751]
108297627: myosin light chain 6B-like [K12751]
MYL6B (108309763): myosin light chain 6B [K12751]
MYL6 (108309765): myosin light polypeptide 6 isoform X1 [K12751]
108310589: myosin light polypeptide 6-like [K12751]
MYL9 (108291105): myosin regulatory light polypeptide 9 [K12755]
108299165: myosin regulatory light polypeptide 9-like [K12755]
NOS3 (108297770): nitric oxide synthase, endothelial [K13242; EC 1.14.13.39]
PLA2G4F (108294429): cytosolic phospholipase A2 zeta [K16342; EC 3.1.1.4]
PLA2G4A (108301380): cytosolic phospholipase A2 [K16342; EC 3.1.1.4]
PLA2G4D (108306117): cytosolic phospholipase A2 delta [K16342; EC 3.1.1.4]
PLA2G4B (108306197): cytosolic phospholipase A2 beta isoform X4 [K16342; EC 3.1.1.4]
PLA2G4E (108306204): cytosolic phospholipase A2 epsilon [K16342; EC 3.1.1.4]
NFATC2 (108281338): nuclear factor of activated T-cells, cytoplasmic 2 isoform X1 [K17332]
NFATC3 (108311834): nuclear factor of activated T-cells, cytoplasmic 3 isoform X1 [K17333]
NFATC4 (108297924): nuclear factor of activated T-cells, cytoplasmic 4 [K17334]
ROCK2 (108301473): rho-associated protein kinase 2 [K17388; EC 2.7.11.39]
PPP1R12C (108316604): protein phosphatase 1 regulatory subunit 12C isoform X1 [K17457]
RCAN1 (108302542): calcipressin-1 [K17901]
RGS2 (108282640): regulator of G-protein signaling 2 [K18154]
PRKCB (108308532): protein kinase C beta type isoform X1 [K19662; EC 2.7.11.13]
PRKCG (108282129): protein kinase C gamma type [K19663; EC 2.7.11.13]
108293848: phosphatidylinositol 4,5-bisphosphate 3-kinase catalytic subunit gamma isoform-like isoform X1 [K21289; EC 2.7.1.153]
PIK3CG (108316753): phosphatidylinositol 4,5-bisphosphate 3-kinase catalytic subunit gamma isoform isoform X1 [K21289; EC 2.7.1.153]
PIK3R5 (108306509): phosphoinositide 3-kinase regulatory subunit 5 isoform X1 [K21290]
PIK3R6 (108306510): phosphoinositide 3-kinase regulatory subunit 6 isoform X1 [K21290]
